Carbohydrate-active enzymes of one genome, by CAZy family (locus or protein name [GenBank protein]).
Glycoside Hydrolases (GH) in 18 proteins; GlycosylTransferases (GT) in 34 proteins; Carbohydrate Esterases (CE) in 2 proteins; Carbohydrate-Binding Modules (CBM) in 9 proteins

GH3
  AAC386_10565 (NagZ) [WZF39395.1]
GH8
  AAC386_10025 (BcsZ) [WZF39301.1]
GH15
  AAC386_01655 [WZF42081.1]
GH19
  AAC386_05725 [WZF41605.1]
GH23
  AAC386_12105 [WZF39672.1]
  AAC386_13950 [WZF42226.1]
  AAC386_11075 [WZF39487.1]
  AAC386_00850 [WZF40711.1]
GH23+CBM50
  AAC386_09775 [WZF39254.1]
GH24
  AAC386_16320 [WZF40438.1]
  AAC386_08660 [WZF39052.1]
  AAC386_03270 [WZF41161.1]
GH102
  AAC386_14290 [WZF42229.1]
GH103
  AAC386_03450 (MltB) [WZF41192.1]
GH114
  AAC386_14545 [WZF42233.1]
GHnc
  AAC386_10255 [WZF39339.1]
  AAC386_06695 (MltG) [WZF41780.1]
GT2
  AAC386_10050 (BcsA) [WZF39306.1]
  AAC386_03560 [WZF42099.1]
  AAC386_12435 [WZF39731.1]
  AAC386_12455 [WZF39735.1]
  AAC386_12450 [WZF39734.1]
  AAC386_12470 [WZF39738.1]
  AAC386_12480 [WZF39740.1]
  AAC386_07395 [WZF41912.1]
GT4
  AAC386_04140 [WZF41315.1]
  AAC386_03555 [WZF41212.1]
  AAC386_12415 [WZF39727.1]
  AAC386_12405 [WZF39725.1]
  AAC386_12465 [WZF39737.1]
  AAC386_12425 [WZF39729.1]
  AAC386_12550 [WZF42210.1]
GT9
  AAC386_02315 (WaaF) [WZF40982.1]
  AAC386_12390 (WaaC) [WZF39722.1]
  AAC386_09900 (WaaC) [WZF39277.1]
GT11
  AAC386_12475 [WZF39739.1]
GT19
  AAC386_08005 (LpxB) [WZF42024.1]
GT20
  AAC386_01660 [WZF40859.1]
GT28
  AAC386_14105 (MurG) [WZF40041.1]
GT30
  AAC386_12385 (WaaA) [WZF39721.1]
GT51
  AAC386_13715 (MtgA) [WZF42222.1]
  AAC386_14905 [WZF40183.1]
  AAC386_16095 (PbpC) [WZF42251.1]
  AAC386_02715 [WZF41061.1]
GT104
  AAC386_10555 (EarP) [WZF39393.1]
GT119
  AAC386_14110 (FtsW) [WZF40042.1]
  AAC386_00225 (RodA) [WZF40592.1]
GT121
  AAC386_12375 [WZF39720.1]
GT134
  AAC386_12445 (WzY) [WZF39733.1]
GTnc
  AAC386_07855 [WZF41996.1]
  AAC386_12430 [WZF39730.1]
CE4
  AAC386_04025 (PuuE) [WZF41293.1]
CE11
  AAC386_14070 (LpxC) [WZF40035.1]
CBM5+CBM5
  AAC386_15495 [WZF40283.1]
  AAC386_15485 [WZF40281.1]
  AAC386_15490 [WZF40282.1]
CBM5+CBM5+GH19
  AAC386_06040 [WZF41664.1]
CBM50
  AAC386_09380 [WZF39185.1]
  AAC386_04830 [WZF41443.1]
  AAC386_16660 [WZF40503.1]
  AAC386_04200 (LysM) [WZF41326.1]

This is Cupriavidus pauculus WXY105.